Organism: Odoribacter laneus YIT 12061. Proteins placed by automatic annotation (unreviewed entries).

Sub-pathway: L-leucine from 3-methyl-2-oxobutanoate
Step 1 of 4: 2-isopropylmalate synthase (EC 2.3.3.13). Genes: leuA (HMPREF9449_02207, H1DIH8)
  3-methyl-2-oxobutanoate + acetyl-CoA + H2O = (2S)-2-isopropylmalate + CoA + H(+) [RHEA:21524]
Step 2 of 4: 3-isopropylmalate dehydratase (EC 4.2.1.33). Genes: leuC (HMPREF9449_02208, H1DIH9), leuD (HMPREF9449_02209, H1DII0)
  (2R,3S)-3-isopropylmalate = (2S)-2-isopropylmalate [RHEA:32287]
Step 3 of 4: 3-isopropylmalate dehydrogenase (EC 1.1.1.85). Genes: leuB (HMPREF9449_02210, H1DII1)
  (2R,3S)-3-isopropylmalate + NAD(+) = 4-methyl-2-oxopentanoate + CO2 + NADH [RHEA:32271]
Step 4 of 4: branched-chain-amino-acid transaminase (EC 2.6.1.42). Genes: HMPREF9449_02132 (H1DIA3)
  L-leucine + 2-oxoglutarate = 4-methyl-2-oxopentanoate + L-glutamate [RHEA:18321]
  L-valine + 2-oxoglutarate = 3-methyl-2-oxobutanoate + L-glutamate [RHEA:24813]
  L-isoleucine + 2-oxoglutarate = (S)-3-methyl-2-oxopentanoate + L-glutamate [RHEA:24801]

Pathway: L-leucine biosynthesis (amino-acid biosynthesis) in Odoribacter laneus YIT 12061.
